Folate biosynthesis - Lachnoanaerobaculum gingivalis
KEGG pathway lgg00790
Organism: Lachnoanaerobaculum gingivalis (Prokaryotes > Bacteria > Clostridia > Lachnoanaerobaculum)
The steps and any description are KEGG's general ones. This genome's genes are matched to them by orthology.
Class: Metabolism > Metabolism of cofactors and vitamins

## Reactions
  Dihydropteroate => Dihydrofolate. ATP + Dihydropteroate + L-Glutamate <=> ADP + Orthophosphate + Dihydrofolate (R02237, EC 6.3.2.12, 6.3.2.17). Catalysed by dihydrofolate synthase / folylpolyglutamate synthase: QJR73_07580.
  Dihydrofolate <=> Tetrahydrofolate. Tetrahydrofolate + NAD+ <=> Dihydrofolate + NADH + H+ (R00936, EC 1.5.1.3). Catalysed by dihydrofolate reductase: QJR73_07650.
  Dihydrofolate <=> Tetrahydrofolate. Tetrahydrofolate + NADP+ <=> Dihydrofolate + NADPH + H+ (R00939, EC 1.5.1.3). Catalysed by dihydrofolate reductase: QJR73_07650.
  GTP => (8S)-3',8-Cyclo-7,8-dihydroguanosine 5'-triphosphate. GTP + S-Adenosyl-L-methionine + Reduced acceptor <=> (8S)-3',8-Cyclo-7,8-dihydroguanosine 5'-triphosphate + 5'-Deoxyadenosine + L-Methionine + Acceptor (R09394, EC 4.1.99.22). Catalysed by GTP 3',8-cyclase: moaA (QJR73_09510).
  (8S)-3',8-Cyclo-7,8-dihydroguanosine 5'-triphosphate => Precursor Z. (8S)-3',8-Cyclo-7,8-dihydroguanosine 5'-triphosphate + H2O <=> Precursor Z + Diphosphate (R11372, EC 4.6.1.17). Catalysed by cyclic pyranopterin monophosphate synthase: moaC (QJR73_09485).
  Molybdopterin => Adenylated molybdopterin. ATP + Molybdopterin <=> Diphosphate + Adenylated molybdopterin (R09726, EC 2.7.7.75). Catalysed by molybdopterin adenylyltransferase: mog (QJR73_09505).
  Dihydrofolate <=> Folate. Dihydrofolate + NAD+ <=> Folate + NADH + H+ (R02235, EC 1.5.1.3). Catalysed by dihydrofolate reductase: QJR73_07650.
  Folate => Tetrahydrofolate. Tetrahydrofolate + 2 NAD+ <=> Folate + 2 NADH + 2 H+ (R00937, EC 1.5.1.3). Catalysed by dihydrofolate reductase: QJR73_07650.
  Tetrahydrofolate <=> THF-L-glutamate. ATP + Tetrahydrofolate + L-Glutamate <=> ADP + Orthophosphate + THF-L-glutamate (R00942, EC 6.3.2.17). Catalysed by dihydrofolate synthase / folylpolyglutamate synthase: QJR73_07580.
  Folate => Tetrahydrofolate. Tetrahydrofolate + 2 NADP+ <=> Folate + 2 NADPH + 2 H+ (R00940, EC 1.5.1.3). Catalysed by dihydrofolate reductase: QJR73_07650.
  Dihydrofolate <=> Folate. Dihydrofolate + NADP+ <=> Folate + NADPH + H+ (R02236, EC 1.5.1.3). Catalysed by dihydrofolate reductase: QJR73_07650.
  7,8-Dihydrobiopterin => Tetrahydrobiopterin. Tetrahydrobiopterin + NADP+ <=> 7,8-Dihydrobiopterin + NADPH + H+ (R11765, EC 1.5.1.3). Catalysed by dihydrofolate reductase: QJR73_07650.
  Molybdoenzyme molybdenum cofactor => Cytidylyl molybdenum cofactor. Molybdoenzyme molybdenum cofactor + CTP <=> Cytidylyl molybdenum cofactor + Diphosphate (R11582, EC 2.7.7.76). Catalysed by molybdenum cofactor cytidylyltransferase: QJR73_02465.
  THF-polyglutamate <=> THF-polyglutamate. ATP + THF-polyglutamate(n) + L-Glutamate <=> ADP + Orthophosphate + THF-polyglutamate(n+1) (R04241, EC 6.3.2.17). Catalysed by dihydrofolate synthase / folylpolyglutamate synthase: QJR73_07580.
